Protoporphyrin-IX biosynthesis in Debaryomyces hansenii CBS767

Class: Porphyrin-containing compound metabolism. Proteins placed by automatic annotation (unreviewed entries).

Sub-pathway: coproporphyrinogen-III from 5-aminolevulinate
Step 4 of 4: uroporphyrinogen decarboxylase (EC 4.1.1.37). Genes: DEHA2F06402g (Q6BMD5)
  uroporphyrinogen III + 4 H(+) = coproporphyrinogen III + 4 CO2 [RHEA:19865]
  uroporphyrinogen I + 4 H(+) = coproporphyrinogen I + 4 CO2 [RHEA:31239]

Sub-pathway: protoporphyrin-IX from protoporphyrinogen-IX
Step 1 of 1: protoporphyrinogen oxidase (EC 1.3.3.4). Genes: DEHA2B10890g (Q6BWJ2)
  protoporphyrinogen IX + 3 O2 = protoporphyrin IX + 3 H2O2 [RHEA:25576]

Not placed at a step:
Other members. Genes: DEHA2F16456g (Q6BL47), DEHA2E05654g (Q6BQF3)
